One subsystem of AGORA2 Bifidobacterium longum subsp longum NCIMB8809, a genome-scale metabolic model of Bifidobacterium longum subsp longum NCIMB8809, version 2.01: 11 reactions and 11 genes.

reaction | equation | compartment | EC | gene rule | PMID
ATP phosphoribosyltransferase | ATP + 5-Phospho-alpha-D-ribose 1-diphosphate → Diphosphate + 1-(5-Phosphoribosyl)-ATP | cytosol | 2.4.2.17 | Bifidobacterium_longum_subsp_longum_NCIMB8809__.RAST.CDS.927 | -
phosphoribosyl-ATP pyrophosphatase | Water + 1-(5-Phosphoribosyl)-ATP → proton + Diphosphate + 1-(5-Phosphoribosyl)-AMP | cytosol | 3.6.1.31 | Bifidobacterium_longum_subsp_longum_NCIMB8809__.RAST.CDS.926 and Bifidobacterium_longum_subsp_longum_NCIMB8809__.RAST.CDS.991 | -
phosphoribosyl-AMP cyclohydrolase | Water + 1-(5-Phosphoribosyl)-AMP → 1-(5-Phosphoribosyl)-5-[(5-phosphoribosylamino)methylideneamino]imidazole-4-carboxamide | cytosol | 3.5.4.19 | Bifidobacterium_longum_subsp_longum_NCIMB8809__.RAST.CDS.991 and Bifidobacterium_longum_subsp_longum_NCIMB8809__.RAST.CDS.926 | -
1-(5-phosphoribosyl)-5-[(5-phosphoribosylamino)methylideneamino)imidazole-4-carboxamide isomerase | 1-(5-Phosphoribosyl)-5-[(5-phosphoribosylamino)methylideneamino]imidazole-4-carboxamide ⇌ 5-[(5-phospho-1-deoxyribulos-1-ylamino)methylideneamino]-1-(5-phosphoribosyl)imidazole-4-carboxamide | cytosol | 5.3.1.16 | Bifidobacterium_longum_subsp_longum_NCIMB8809__.RAST.CDS.1254 | -
Imidazole-glycerol-3-phosphate synthase | L-glutamine + 5-[(5-phospho-1-deoxyribulos-1-ylamino)methylideneamino]-1-(5-phosphoribosyl)imidazole-4-carboxamide → 5-Amino-1-(5-Phospho-D-ribosyl)imidazole-4-carboxamide + D-erythro-1-(Imidazol-4-yl)glycerol 3-phosphate + L-glutamate + proton | cytosol | 2.4.2.- | Bifidobacterium_longum_subsp_longum_NCIMB8809__.RAST.CDS.1255 and Bifidobacterium_longum_subsp_longum_NCIMB8809__.RAST.CDS.992 | -
imidazoleglycerol-phosphate dehydratase | D-erythro-1-(Imidazol-4-yl)glycerol 3-phosphate → Water + 3-(Imidazol-4-yl)-2-oxopropyl phosphate | cytosol | 4.2.1.19 | Bifidobacterium_longum_subsp_longum_NCIMB8809__.RAST.CDS.1257 | -
Histidinol-phosphate aminotransferase (EC 2.6.1.9) | 2-Oxoglutarate + L-Histidinol phosphate ⇌ L-glutamate + 3-(Imidazol-4-yl)-2-oxopropyl phosphate | cytosol | 2.6.1.9 | Bifidobacterium_longum_subsp_longum_NCIMB8809__.RAST.CDS.1258 and unknown gene | -
L-histidinol:NAD+ oxidoreductase | L-Histidinol + Nicotinamide adenine dinucleotide ⇌ proton + L-Histidinal + Nicotinamide adenine dinucleotide - reduced | cytosol | - | Bifidobacterium_longum_subsp_longum_NCIMB8809__.RAST.CDS.1259 | -
L-histidinal:NAD+ oxidoreductase | Water + L-Histidinal + Nicotinamide adenine dinucleotide → 2 proton + L-histidine + Nicotinamide adenine dinucleotide - reduced | cytosol | - | Bifidobacterium_longum_subsp_longum_NCIMB8809__.RAST.CDS.1259 | -
Histidase | L-histidine → Ammonium + Urocanate | cytosol | 4.3.1.3 | Bifidobacterium_longum_subsp_longum_NCIMB8809__.RAST.CDS.1848 | -
Imidazole Acetaldeyde Dehydrogenase | Water + imidazole-4-acetaldehyde + Nicotinamide adenine dinucleotide → 2 proton + imidazol-4-ylacetate + Nicotinamide adenine dinucleotide - reduced | cytosol | 1.2.1.3 | Bifidobacterium_longum_subsp_longum_NCIMB8809__.RAST.CDS.493 | -

Subsystem: Histidine metabolism